Lysine biosynthesis in Thiospirochaeta perfilievii P

Genome GCF_008329945.1 (Spirochaetota); 9 of 12 orthologous groups present.

- MetL1, Aspartate kinase (COG0527; EC 2.7.2.4): EW093_RS00375 (WP_149566480.1, 444 aa), EW093_RS04345 (WP_187759827.1, 457 aa), EW093_RS08640 (WP_149568008.1, 456 aa)
- Asd, Aspartate-semialdehyde dehydrogenase (COG0136; EC 1.2.1.11): EW093_RS00370 (WP_149566479.1, 345 aa)
- DapA, 4-hydroxy-tetrahydrodipicolinate synthase (COG0329; EC 4.3.3.7): EW093_RS13705 (WP_149568957.1, 291 aa)
- DapB, 4-hydroxy-tetrahydrodipicolinate reductase (COG0289; EC 1.17.1.8): EW093_RS13710 (WP_149568958.1, 248 aa)
- DapD, Tetrahydrodipicolinate N-succinyltransferase (COG2171; EC 2.3.1.117): EW093_RS11815 (WP_149568607.1, 405 aa)
- LysA, Diaminopimelate decarboxylase (COG0019; EC 4.1.1.20): EW093_RS11825 (WP_149568609.1, 431 aa)
- ARO8, 2-aminoadipate aminotransferase (COG1167; EC 2.6.1.39): EW093_RS02640 (WP_149566899.1, 451 aa), EW093_RS07885 (WP_149567869.1, 476 aa)
- LysX, LysW-2-aminoadipate ligase (COG0189; EC 6.3.2.43): EW093_RS12205 (WP_149568682.1, 318 aa)
- Lys2b, 2-aminoadipate reductase (COG3320; EC 1.2.1.31): EW093_RS08310 (WP_149567953.1, 1412 aa)
Not found in this genome: AbgB (COG1473), DapF (COG0253), Saccharopine reductase (COG1748)
